MapMan bin: RNA processing > RNA 3'-end processing > mRNA polyadenylation > Cleavage Factor I (CF-Im) complex > component CPFS6/CFIm68
Species: Lupinus albus
Database: MapMan bin assignment (PLAZA 5.0)
Identifier: 16.3.1.4.2
Parent bin: RNA processing > RNA 3'-end processing > mRNA polyadenylation > Cleavage Factor I (CF-Im) complex

Genes assigned to this bin (4):
- Lalb_Chr20g0114001
- Lalb_Chr15g0082051
- Lalb_Chr20g0114031
- Lalb_Chr15g0082111
